A KEGG organism pathway
Organism: Salinigranum rubrum (Prokaryotes > Archaea > Methanobacteriota > Salinigranum)
Derived from the reference map by orthology, which does not show that the pathway is active here.

Reaction sequence 1:
Step 1: Chorismate => Anthranilate. Chorismate + Ammonia <=> Anthranilate + Pyruvate + H2O (R00985, EC 4.1.3.27). Catalysed by anthranilate synthase component I: trpE (C2R22_13945); anthranilate synthase component II: C2R22_13950. Alternatively: Chorismate + L-Glutamine <=> Anthranilate + Pyruvate + L-Glutamate (R00986, EC 4.1.3.27). Catalysed by anthranilate synthase component I: trpE; anthranilate synthase component II: C2R22_13950.
Step 2: Anthranilate <=> N-(5-Phospho-D-ribosyl)anthranilate. N-(5-Phospho-D-ribosyl)anthranilate + Diphosphate <=> Anthranilate + 5-Phospho-alpha-D-ribose 1-diphosphate (R01073, EC 2.4.2.18). Catalysed by anthranilate phosphoribosyltransferase: trpD (C2R22_13935), C2R22_17070.
Step 3: N-(5-Phospho-D-ribosyl)anthranilate <=> 1-(2-Carboxyphenylamino)-1-deoxy-D-ribulose 5-phosphate (R03509, EC 5.3.1.24). Catalysed by phosphoribosylanthranilate isomerase: C2R22_13940.
Step 4: 1-(2-Carboxyphenylamino)-1-deoxy-D-ribulose 5-phosphate <=> Indoleglycerol phosphate. 1-(2-Carboxyphenylamino)-1-deoxy-D-ribulose 5-phosphate <=> Indoleglycerol phosphate + CO2 + H2O (R03508, EC 4.1.1.48). Catalysed by indole-3-glycerol phosphate synthase: C2R22_04720.
Step 5: Indoleglycerol phosphate <=> L-Tryptophan. L-Serine + Indoleglycerol phosphate <=> L-Tryptophan + D-Glyceraldehyde 3-phosphate + H2O (R02722, EC 4.2.1.20). Catalysed by tryptophan synthase alpha chain: C2R22_04730; tryptophan synthase beta chain: trpB (C2R22_10370).

Reaction sequence 2 (genes listed for only part of it):
Step 1: Phosphoenolpyruvate + D-Erythrose 4-phosphate => 2-Dehydro-3-deoxy-D-arabino-heptonate 7-phosphate. Reaction R01826. No gene is listed for this step.
Step 2: 2-Dehydro-3-deoxy-D-arabino-heptonate 7-phosphate => 3-Dehydroquinate. Reaction R03083. No gene is listed for this step.
Step 3: 3-Dehydroquinate <=> 3-Dehydroshikimate. 3-Dehydroquinate <=> 3-Dehydroshikimate + H2O (R03084, EC 4.2.1.10). Catalysed by 3-dehydroquinate dehydratase I: C2R22_19695.
Step 4: 3-Dehydroshikimate <=> Shikimate. Shikimate + NADP+ <=> 3-Dehydroshikimate + NADPH + H+ (R02413, EC 1.1.1.25). Catalysed by shikimate dehydrogenase: C2R22_04360.
Step 5: Shikimate => Shikimate 3-phosphate. ATP + Shikimate <=> ADP + Shikimate 3-phosphate (R02412, EC 2.7.1.71). Catalysed by shikimate kinase: C2R22_08410.
Step 6: Shikimate 3-phosphate <=> 5-O-(1-Carboxyvinyl)-3-phosphoshikimate. Phosphoenolpyruvate + Shikimate 3-phosphate <=> Orthophosphate + 5-O-(1-Carboxyvinyl)-3-phosphoshikimate (R03460, EC 2.5.1.19). Catalysed by 3-phosphoshikimate 1-carboxyvinyltransferase: aroA (C2R22_08330).
Step 7: 5-O-(1-Carboxyvinyl)-3-phosphoshikimate => Chorismate. 5-O-(1-Carboxyvinyl)-3-phosphoshikimate <=> Chorismate + Orthophosphate (R01714, EC 4.2.3.5). Catalysed by chorismate synthase: C2R22_08320.

Reaction sequence 3:
Step 1: Chorismate <=> Prephenate (R01715, EC 5.4.99.5). Catalysed by chorismate mutase: C2R22_08405.
Step 2: Prephenate <=> 3-(4-Hydroxyphenyl)pyruvate. Prephenate + NAD+ <=> 3-(4-Hydroxyphenyl)pyruvate + CO2 + NADH + H+ (R01728, EC 1.3.1.12). Catalysed by prephenate dehydrogenase: C2R22_08355.
Step 3: 3-(4-Hydroxyphenyl)pyruvate <=> L-Tyrosine. L-Tyrosine + 2-Oxoglutarate <=> 3-(4-Hydroxyphenyl)pyruvate + L-Glutamate (R00734, EC 2.6.1.1). Catalysed by aspartate aminotransferase: C2R22_04050, C2R22_06190, C2R22_09780, C2R22_15600, C2R22_04405.

Further reactions:
- Phenylpyruvate <=> L-Phenylalanine. L-Phenylalanine + 2-Oxoglutarate <=> Phenylpyruvate + L-Glutamate (R00694, EC 2.6.1.1). Catalysed by aspartate aminotransferase: C2R22_04050, C2R22_06190, C2R22_09780, C2R22_15600, C2R22_04405.
- Indoleglycerol phosphate <=> Indole. Indoleglycerol phosphate <=> Indole + D-Glyceraldehyde 3-phosphate (R02340, EC 4.2.1.20). Catalysed by tryptophan synthase alpha chain: C2R22_04730; tryptophan synthase beta chain: trpB.
- Indole => L-Tryptophan. L-Serine + Indole <=> L-Tryptophan + H2O (R00674, EC 4.2.1.20). Catalysed by tryptophan synthase alpha chain: C2R22_04730; tryptophan synthase beta chain: trpB.
- 6-Deoxy-5-ketofructose 1-phosphate + L-Aspartate 4-semialdehyde => 2-Amino-3,7-dideoxy-D-threo-hept-6-ulosonic acid. L-Aspartate 4-semialdehyde + 6-Deoxy-5-ketofructose 1-phosphate <=> 2-Amino-3,7-dideoxy-D-threo-hept-6-ulosonic acid + Hydroxypyruvaldehyde phosphate (R08568, EC 2.2.1.10). Catalysed by fructose-bisphosphate aldolase / 2-amino-3,7-dideoxy-D-threo-hept-6-ulosonate synthase: C2R22_04735.
- 2-Amino-3,7-dideoxy-D-threo-hept-6-ulosonic acid => 3-Dehydroquinate. 2-Amino-3,7-dideoxy-D-threo-hept-6-ulosonic acid + H2O + NAD+ <=> 3-Dehydroquinate + Ammonia + NADH + H+ (R08569, EC 1.4.1.24). Catalysed by 3-dehydroquinate synthase II: C2R22_04760.

The pathway described above: Phenylalanine, tyrosine and tryptophan biosynthesis - Salinigranum rubrum
KEGG pathway srub00400
Class: Metabolism > Amino acid metabolism

Modules complete in this genome:
- Tryptophan biosynthesis, chorismate => tryptophan (M00023)
